One subsystem of EMBL GEMs Curvibacter lanceolatus ATCC 14669, a genome-scale metabolic model of Curvibacter lanceolatus ATCC 14669: 3 reactions and 3 genes.
The model file names no subsystems; reactions are grouped by the subsystem or pathway that their identifiers have in BiGG, VMH, KEGG or MetaCyc, so a group may be only a fragment of its pathway.

1. Pyruvate carboxylase, EC 6.4.1.1
   ATP + Bicarbonate + Pyruvate → ADP + H+ + Oxaloacetate + Phosphate  (cytosol)
   Genes: WP_019575775.1

2. Pyruvate dehydrogenase (dihydrolipoamide dehydrogenase) reversible, EC 1.8.1.4
   Nicotinamide adenine dinucleotide + Dihydrolipoamide → H+ + Nicotinamide adenine dinucleotide - reduced + Lipoamide  (cytosol)
   Genes: WP_019575393.1

3. Oxoglutarate dehydrogenase (lipoamide), EC 1.2.4.2
   2-Oxoglutarate + H+ + Lipoamide ⇌ CO2 + S Succinyldihydrolipoamide  (cytosol)
   Genes: WP_019575395.1

Genes: WP_019575395.1, WP_019575775.1, WP_019575393.1

Subsystem: TCA cycle